Tetrahydrofolate biosynthesis in Clostridium muellerianum

Class: Cofactor biosynthesis. Proteins placed by automatic annotation (unreviewed entries).

Sub-pathway: 2-amino-4-hydroxy-6-hydroxymethyl-7,8-dihydropteridine diphosphate from 7,8-dihydroneopterin triphosphate
Step 4 of 4: 2-amino-4-hydroxy-6-hydroxymethyldihydropteridine diphosphokinase (EC 2.7.6.3); dihydroneopterin aldolase (EC 4.1.2.25). Genes: folK (HBE96_19475, A0A7Y0EJZ8)
  6-hydroxymethyl-7,8-dihydropterin + ATP = (7,8-dihydropterin-6-yl)methyl diphosphate + AMP + H(+) [RHEA:11412]
  7,8-dihydroneopterin = 6-hydroxymethyl-7,8-dihydropterin + glycolaldehyde [RHEA:10540]

Sub-pathway: 7,8-dihydrofolate from 2-amino-4-hydroxy-6-hydroxymethyl-7,8-dihydropteridine diphosphate and 4-aminobenzoate
Step 1 of 2: dihydropteroate synthase (EC 2.5.1.15). Genes: folP (HBE96_19170, A0A7Y0EJP6)
  (7,8-dihydropterin-6-yl)methyl diphosphate + 4-aminobenzoate = 7,8-dihydropteroate + diphosphate [RHEA:19949]
